Proline biosynthesis in Caldinitratiruptor microaerophilus JCM 16183

Genome GCF_025999835.1 (Clostridia); 4 of 4 orthologous groups present.

- ProB, Glutamate 5-kinase (COG0263; EC 2.7.2.11): caldi_RS01335 (WP_264843285.1, 272 aa)
- ProA, Gamma-glutamyl phosphate reductase (COG0014; EC 1.2.1.41): caldi_RS01340 (WP_264843286.1, 421 aa)
- ProC, Pyrroline-5-carboxylate reductase (COG0345; EC 1.5.1.2): caldi_RS09470 (WP_264841531.1, 280 aa), caldi_RS09730 (WP_264841575.1, 252 aa), caldi_RS13865 (WP_264842345.1, 269 aa)
- OCDMu, Ornithine cyclodeaminase (COG2423; EC 4.3.1.12): caldi_RS03140 (WP_264843660.1, 342 aa), caldi_RS06005 (WP_264844198.1, 334 aa)
